not assigned > no ontology > hydroxyproline rich proteins
Eucalyptus grandis, MapMan bin assignment (MapMan 3, Phytozome 201)

Identifier: 35.1.41
Parent bin: not assigned > no ontology

Genes assigned to this bin (25):
LOC104422376, XM_030625419.1, LOC104415301, XM_030643807.1, LOC104447257, LOC104442612, LOC104450272, LOC104448480, LOC104450007, LOC104426979, LOC104422023, XM_030637260.1, XM_030640239.1, LOC104415086, LOC104435949, LOC104450008, LOC104425402, LOC120290899, LOC104444993, LOC104442355, LOC104443375, LOC104423174, LOC104420542, LOC104452724, EUGRSUZ_L02437
